Nitrate reduction (assimilation) in Rhodoferax saidenbachensis

Class: Nitrogen metabolism. Proteins placed by automatic annotation (unreviewed entries).

Other members. Genes: RS694_14085 (A0A1P8KC16)
